Organism: Zea mays
Source: MapMan bin assignment (MapMan store resource 537)

Component Pex13 (2):
- LOC100194278 (uncharacterized LOC100194278)
- LOC100283272 (uncharacterized LOC100283272)

Component Pex14 (5):
LOC100282993, LOC100283823, Zm00001d040162, LOC100283640, LOC100193948

MapMan bin: Protein translocation > peroxisome > importomer translocation system > cargo-receptor docking complex
Identifier: 23.4.1.2
Parent bin: Protein translocation > peroxisome > importomer translocation system
Child terms with annotated genes: Protein translocation > peroxisome > importomer translocation system > cargo-receptor docking complex > component Pex13 (2); Protein translocation > peroxisome > importomer translocation system > cargo-receptor docking complex > component Pex14 (5)
